Thiamine diphosphate biosynthesis in Methylobacter tundripaludum SV96

Class: Cofactor biosynthesis. Proteins placed by automatic annotation (unreviewed entries).

Sub-pathway: thiamine phosphate from 4-amino-2-methyl-5-diphosphomethylpyrimidine and 4-methyl-5-(2-phosphoethyl)-thiazole
Step 1 of 1: thiamine phosphate synthase (EC 2.5.1.3). Genes: thiE (Mettu_4305, G3IYC4)
  4-methyl-5-(2-phosphooxyethyl)-thiazole + 4-amino-2-methyl-5-(diphosphooxymethyl)pyrimidine + H(+) = thiamine phosphate + diphosphate [RHEA:22328]
  2-(2-carboxy-4-methylthiazol-5-yl)ethyl phosphate + 4-amino-2-methyl-5-(diphosphooxymethyl)pyrimidine + 2 H(+) = thiamine phosphate + CO2 + diphosphate [RHEA:47848]
  2-[(2R,5Z)-2-carboxy-4-methylthiazol-5(2H)-ylidene]ethyl phosphate + 4-amino-2-methyl-5-(diphosphooxymethyl)pyrimidine + 2 H(+) = thiamine phosphate + CO2 + diphosphate [RHEA:47844]

Sub-pathway: thiamine diphosphate from thiamine phosphate
Step 1 of 1: thiamine-phosphate kinase (EC 2.7.4.16). Genes: thiL (Mettu_0906, G3IQM1)
  thiamine phosphate + ATP = thiamine diphosphate + ADP [RHEA:15913]

Not placed at a step:
Member: phosphomethylpyrimidine synthase (EC 4.1.99.17). Genes: thiC (Mettu_2490, G3IRK9)
  5-amino-1-(5-phospho-beta-D-ribosyl)imidazole + S-adenosyl-L-methionine = 4-amino-2-methyl-5-(phosphooxymethyl)pyrimidine + CO + 5'-deoxyadenosine + formate + L-methionine + 3 H(+) [RHEA:24840]
Member: thiazole synthase (EC 2.8.1.10). Genes: thiG (Mettu_2368, G3IXV3)
  [ThiS sulfur-carrier protein]-C-terminal-Gly-aminoethanethioate + 2-iminoacetate + 1-deoxy-D-xylulose 5-phosphate = [ThiS sulfur-carrier protein]-C-terminal Gly-Gly + 2-[(2R,5Z)-2-carboxy-4-methylthiazol-5(2H)-ylidene]ethyl phosphate + 2 H2O + H(+) [RHEA:26297]
Other members. Genes: Mettu_2475 (G3IRJ4), Mettu_4306 (G3IYC5)
